Organism: Deinococcus indicus. Proteins placed by automatic annotation (unreviewed entries).

Sub-pathway: AMP from ADP
Step 1 of 1: adenylate kinase (EC 2.7.4.3). Genes: adk (CBQ26_15755, A0A246BGF7)
  AMP + ATP = 2 ADP [RHEA:12973]

Pathway: AMP biosynthesis via salvage pathway (purine metabolism) in Deinococcus indicus.
